MapMan bin: Carbohydrate metabolism > starch metabolism > biosynthesis > starch synthase activities > starch synthase (SSIV)
Species: Ceratophyllum demersum
Database: MapMan bin assignment (PLAZA 5.0)
Identifier: 3.2.2.4.4
Parent bin: Carbohydrate metabolism > starch metabolism > biosynthesis > starch synthase activities

Genes assigned to this bin (1):
- CDE02G2485
